Organism: Candidatus Symbiobacter mobilis CR. Proteins placed by automatic annotation (unreviewed entries).

Sub-pathway: protoheme from protoporphyrin-IX
Step 1 of 1: protoporphyrin ferrochelatase (EC 4.98.1.1); coproporphyrin ferrochelatase (EC 4.99.1.9). Genes: hemH (Cenrod_0433, U5N4X2)
  heme b + 2 H(+) = protoporphyrin IX + Fe(2+) [RHEA:22584]
  Fe-coproporphyrin III + 2 H(+) = coproporphyrin III + Fe(2+) [RHEA:49572]

Pathway: protoheme biosynthesis (porphyrin-containing compound metabolism) in Candidatus Symbiobacter mobilis CR.
